A KEGG organism pathway
Organism: Pseudopedobacter saltans (Prokaryotes > Bacteria > Bacteroidota > Pseudopedobacter)
Genes are placed on KEGG's reference pathway by orthology. The organism may not use every step.

Reactions
  1-Acyl-sn-glycerol 3-phosphate => Phosphatidate. Phosphatidate + CoA <=> 1-Acyl-sn-glycerol 3-phosphate + Acyl-CoA (R02241, EC 2.3.1.51). Catalysed by 1-acyl-sn-glycerol-3-phosphate acyltransferase: Pedsa_0623, Pedsa_2903.
  Glycerol => sn-Glycerol 3-phosphate. ATP + Glycerol <=> ADP + sn-Glycerol 3-phosphate (R00847, EC 2.7.1.30). Catalysed by glycerol kinase: Pedsa_3172.
  Acyl phosphate + sn-Glycerol 3-phosphate => 1-Acyl-sn-glycerol 3-phosphate. Acyl phosphate + sn-Glycerol 3-phosphate <=> 1-Acyl-sn-glycerol 3-phosphate + Orthophosphate (R12241, EC 2.3.1.275). Catalysed by acyl phosphate:glycerol-3-phosphate acyltransferase: Pedsa_2033.
  Digalactosyl-diacylglycerol => 1,2-Diacyl-3-beta-D-galactosyl-sn-glycerol. Digalactosyl-diacylglycerol + H2O <=> 1,2-Diacyl-3-beta-D-galactosyl-sn-glycerol + D-Galactose (R04470, EC 3.2.1.22). Catalysed by alpha-galactosidase: Pedsa_3616, Pedsa_2573, Pedsa_0496.
  D-Glycerate => 2-Phospho-D-glycerate. D-Glycerate + ATP <=> 2-Phospho-D-glycerate + ADP (R08572, EC 2.7.1.165). Catalysed by glycerate 2-kinase: Pedsa_3812.
  Acyl-[acyl-carrier protein] => Acyl phosphate. Acyl-[acyl-carrier protein] + Orthophosphate <=> Acyl phosphate + Acyl-carrier protein (R12240, EC 2.3.1.274). Catalysed by phosphate acyltransferase: Pedsa_3306.

Name of this pathway: Glycerolipid metabolism - Pseudopedobacter saltans
KEGG pathway psn00561
Class: Metabolism > Lipid metabolism
